# beta-Lactam resistance - Kribbella soli
KEGG pathway ksl01501
Organism: Kribbella soli (Prokaryotes > Bacteria > Actinomycetota > Kribbella)
Projected from a reference pathway through KEGG orthologs, so not all of it need apply to this organism.
Class: Human Diseases > Drug resistance: antimicrobial

The beta-lactam antibiotics are the most widely used group of antibiotics, which exert their effect by interfering with the structural crosslinking of peptidoglycans in bacterial cell walls. Over the past decades, a rapid increase in the number of beta-lactam-resistant clinical isolates is observed. Bacterial resistance to beta-lactam antibiotics can be achieved by any of the following strategies: producing inactivating enzymes called beta-lactamases, altering the beta-lactam targets of penicillin-binding proteins (PBPs), reducing transport of beta-lactams into the periplasmic space via changes in porins, and using the mechanisms for exclusion of beta-lactams by way of efflux pumps. Resistance may result from intrinsic properties of organisms, through gene mutations, and through plasmid- and transposon-specified genes.

Interactions and regulation (reference wiring, genes placed by orthology)
- Key: -> activation, -| inhibition, => induced expression, =| repressed expression, --- binding, -+- dissociation, ..> indirect effect, -/- lost interaction, ... state change.
- OG809_15625 [penP] -| beta-Lactam antibiotics
- beta-Lactam antibiotics -| mrdA; OG809_27450 [ftsI]
- beta-Lactam antibiotics -> OG809_15315 [oppA] group (OG809_15315 [oppA], OG809_27780 [oppA], OG809_15320 [oppB], OG809_27785 [oppB], OG809_15325 [oppC], OG809_27790 [oppC], OG809_11680 [oppD], OG809_15330 [oppD], OG809_27795 [oppD], OG809_11675 [oppF], OG809_15335 [oppF], OG809_27800 [oppF]) (indirect effect)

Genes
- OG809_27450: penicillin-binding protein 2 [K03587; EC 3.4.16.4]
- mrdA (OG809_23885): penicillin-binding protein 2 [K05515; EC 3.4.16.4]
- OG809_11675: ABC transporter ATP-binding protein [K10823]
- OG809_15335: ABC transporter ATP-binding protein [K10823]
- OG809_27800: dipeptide ABC transporter ATP-binding protein [K10823]
- OG809_15315: peptide ABC transporter substrate-binding protein [K15580]
- OG809_27780: ABC transporter substrate-binding protein [K15580]
- OG809_15320: ABC transporter permease [K15581]
- OG809_27785: ABC transporter permease [K15581]
- OG809_15325: ABC transporter permease [K15582]
- OG809_27790: ABC transporter permease [K15582]
- OG809_11680: ABC transporter ATP-binding protein [K15583]
- OG809_15330: ABC transporter ATP-binding protein [K15583]
- OG809_27795: ABC transporter ATP-binding protein [K15583]
- OG809_15625: class A beta-lactamase-related serine hydrolase [K17836; EC 3.5.2.6]

Modules complete in this genome
- beta-Lactam resistance, Bla system (M00627)
